Pathway: Hedgehog signaling pathway - fly - Lepisosteus oculatus (spotted gar)
KEGG pathway loc04341
Organism: Lepisosteus oculatus (spotted gar) (Eukaryotes > Animals > Fishes > other Actinopterygii)
Derived from the reference map by orthology, which does not show that the pathway is active here.
Class: Environmental Information Processing > Signal transduction

[Interactions and regulation (reference wiring, genes placed by orthology)]
- ptch1 inhibits smo.
- smurf2/smurf1 activates ptch1.
- stk36 inhibits sufu.
- grk5 group (grk5, grk6, grk4, 102696690 [GRK4_5_6]) activates smo by phosphorylation.
- prkaca/prkacba activates smo by phosphorylation.
- csnk1a1 group (csnk1a1, csnk1g2b, csnk1g1, csnk1g3, csnk1e) activates smo by phosphorylation.

[Genes]
- gsk3ba (102692161): glycogen synthase kinase-3 beta isoform X4 [K03083; EC 2.7.11.26]
- skp1 (102694012): S-phase kinase-associated protein 1 [K03094]
- cul1b (102692217): cullin-1 isoform X1 [K03347]
- 102686544: F-box/WD repeat-containing protein 11-like [K03362]
- btrc (102688445): F-box/WD repeat-containing protein 1A isoform X1 [K03362]
- cul3b (102684812): cullin-3 isoform X1 [K03869]
- prkaca (102686951): cAMP-dependent protein kinase catalytic subunit alpha isoform X1 [K04345; EC 2.7.11.11]
- prkacba (102688918): cAMP-dependent protein kinase catalytic subunit beta isoform X1 [K04345; EC 2.7.11.11]
- bmp4 (102684136): bone morphogenetic protein 4 [K04662]
- smurf2 (102684945): E3 ubiquitin-protein ligase SMURF2 [K04678; EC 2.3.2.26]
- smurf1 (102685679): E3 ubiquitin-protein ligase SMURF1 isoform X2 [K04678; EC 2.3.2.26]
- ptch1 (102685711): patched 1 [K06225]
- smo (102687022): smoothened [K06226]
- stk36 (102692584): serine/threonine-protein kinase 36 isoform X1 [K06228; EC 2.7.11.1]
- sufu (102694087): suppressor of fused [K06229]
- grk5 (102684991): G protein-coupled receptor kinase 5 [K08291; EC 2.7.11.16]
- grk6 (102690196): G protein-coupled receptor kinase 6 [K08291; EC 2.7.11.16]
- 102696690: G protein-coupled receptor kinase 5-like [K08291; EC 2.7.11.16]
- grk4 (102696762): G protein-coupled receptor kinase 4 [K08291; EC 2.7.11.16]
- csnk1a1 (102689057): casein kinase I isoform alpha isoform X2 [K08957; EC 2.7.11.1]
- csnk1g2b (102687104): casein kinase I isoform gamma-2 isoform X2 [K08958; EC 2.7.11.1]
- csnk1g1 (102695579): casein kinase I isoform gamma-1 isoform X4 [K08958; EC 2.7.11.1]
- csnk1g3 (102696553): casein kinase I isoform gamma-3 isoform X1 [K08958; EC 2.7.11.1]
- csnk1e (102698846): casein kinase I isoform epsilon-like [K08960; EC 2.7.11.1]
- en2 (102683601): homeobox protein engrailed [K09319]
- en1a (102691552): homeobox protein engrailed [K09319]
- spopla (102684222): speckle-type POZ protein-like [K10523]
- spop (102689826): speckle-type POZ protein isoform X1 [K10523]
- hhat (102698775): protein-cysteine N-palmitoyltransferase HHAT [K24678; EC 2.3.1.-]
- disp1 (102693470): protein dispatched 1 [K24680]
